Fatty acid reduction for biolumincescence in Nonomuraea jabiensis

Class: Lipid metabolism. Proteins placed by automatic annotation (unreviewed entries).

Member: long-chain-fatty-acyl-CoA reductase (EC 1.2.1.50). Genes: HD596_003887 (A0A7W9LAZ4)
  a long-chain fatty aldehyde + NADP(+) + CoA = a long-chain fatty acyl-CoA + NADPH + H(+) [RHEA:15437]
